D-ribose degradation in Cryptococcus amylolentus CBS 6039

Class: Carbohydrate metabolism. Proteins placed by automatic annotation (unreviewed entries).

Sub-pathway: D-ribose 5-phosphate from beta-D-ribopyranose
Step 2 of 2: ribokinase (EC 2.7.1.15). Genes: L202_04239 (A0A1E3HQM8)
  D-ribose + ATP = D-ribose 5-phosphate + ADP + H(+) [RHEA:13697]
